A KEGG organism pathway
Organism: Dechloromonas aromatica (Prokaryotes > Bacteria > Betaproteobacteria > Dechloromonas)
Derived from the reference map by orthology, which does not show that the pathway is active here.

Reactions
- L-Tyrosine <=> 3-(4-Hydroxyphenyl)pyruvate. L-Tyrosine + 2-Oxoglutarate <=> 3-(4-Hydroxyphenyl)pyruvate + L-Glutamate (R00734, EC 2.6.1.57, 2.6.1.9). Catalysed by histidinol-phosphate aminotransferase: Daro_1233, Daro_3383; aromatic-amino-acid transaminase: Daro_2002.
- Prephenate => 3-(4-Hydroxyphenyl)pyruvate. Prephenate + NAD+ <=> 3-(4-Hydroxyphenyl)pyruvate + CO2 + NADH + H+ (R01728, EC 1.3.1.12). Catalysed by prephenate dehydrogenase: Daro_1234.

Name of this pathway: Novobiocin biosynthesis - Dechloromonas aromatica
KEGG pathway dar00401
Class: Metabolism > Biosynthesis of other secondary metabolites
